Target: GSAP
Organism: Homo sapiens
Evidence: text mining, prediction, high-throughput screens or automatic expansion of pathway diagrams; not curated as such by hand
Identifier: A4D1B5
Protein name: Gamma-secretase-activating protein

Text-mined or predicted regulation:
Transcription factors without a cited paper, each regulates transcription of GSAP: BATF, HOXA9 [HOCOMOCO, ReMap, DoRothEA confidence C]; BCL11A, BMAL1, FLI1, IRF4, LYL1, MYBL2, NFE2, NFIC, NR4A1, PPARG, RARA, STAT5B, TCF7, TERF1, ZNF750 [ReMap, DoRothEA confidence D]; CEBPA, RUNX1, SPI1, STAT1 [PAZAR, ReMap, DoRothEA confidence B]; CTCF, E2F4, EGR1, FOXA1, GATA2, GATA3, HNF4A, MITF, SOX2, TAL1, TFAP2C [PAZAR, DoRothEA confidence D]; ETS1 [HOCOMOCO, PAZAR, DoRothEA confidence C]